Pathway: Starch and sucrose metabolism - Methanothrix thermoacetophila
KEGG pathway mtp00500
Organism: Methanothrix thermoacetophila (Prokaryotes > Archaea > Methanobacteriota > Methanothrix)
Derived from the reference map by orthology, which does not show that the pathway is active here.
Class: Metabolism > Carbohydrate metabolism

Glycogen degradation, glycogen => glucose-6P (module M00855, partly present):
(1) Starch => D-Glucose 1-phosphate. Starch + Orthophosphate <=> Amylose + D-Glucose 1-phosphate (R02111, EC 2.4.1.1). Catalysed by glycogen phosphorylase: Mthe_1399.
(2) D-Glucose 1-phosphate <=> D-Glucose 6-phosphate (R08639, EC 5.4.2.2). Catalysed by phosphomannomutase / phosphoglucomutase: Mthe_1258.

Further reactions:
  D-Glucose 1-phosphate => UDP-glucose. UTP + D-Glucose 1-phosphate <=> Diphosphate + UDP-glucose (R00289, EC 2.7.7.9). Catalysed by UTP--glucose-1-phosphate uridylyltransferase: Mthe_1080.
  UDP-glucose => Amylose. UDP-glucose + Amylose <=> UDP + Amylose (R00292, EC 2.4.1.11). Catalysed by glycogen synthase: Mthe_1551.
  D-Glucose + ADP-glucose => alpha,alpha-Trehalose. ADP-glucose + D-Glucose <=> alpha,alpha-Trehalose + ADP (R08946, EC 2.4.1.245). Catalysed by trehalose synthase: Mthe_0797.
  D-Glucose + UDP-glucose => alpha,alpha-Trehalose. UDP-glucose + D-Glucose <=> alpha,alpha-Trehalose + UDP (R11306, EC 2.4.1.245). Catalysed by trehalose synthase: Mthe_0797.
  D-Glucose 6-phosphate <=> D-Fructose 6-phosphate (R00771, EC 5.3.1.9). Catalysed by glucose-6-phosphate isomerase, archaeal: Mthe_1146.
  UDP-glucose + D-Glucose 6-phosphate => alpha,alpha'-Trehalose 6-phosphate. UDP-glucose + alpha-D-Glucose 6-phosphate <=> UDP + alpha,alpha'-Trehalose 6-phosphate (R02737, EC 2.4.1.15). Catalysed by trehalose 6-phosphate synthase/phosphatase: Mthe_0799.
  alpha,alpha'-Trehalose 6-phosphate => alpha,alpha-Trehalose. alpha,alpha'-Trehalose 6-phosphate + H2O <=> alpha,alpha-Trehalose + Orthophosphate (R02778, EC 3.1.3.12). Catalysed by trehalose 6-phosphate synthase/phosphatase: Mthe_0799.
  Starch <=> Dextrin + Maltose (R02112, EC 3.2.1.1). Catalysed by alpha-amylase: Mthe_0255.
  Maltodextrin => Maltose. Maltodextrin + H2O <=> Maltose (R11262, EC 3.2.1.1). Catalysed by alpha-amylase: Mthe_0255.
